Biotin biosynthesis in Mahella australiensis 50-1 BON

Genome GCF_000213255.1 (Clostridia); 3 of 8 orthologous groups present.

- BioF, 7-keto-8-aminopelargonate synthetase (COG0156; EC 2.3.1.47): MAHAU_RS11175 (WP_013781839.1, 429 aa)
- BioB, Biotin synthase (COG0502; EC 2.8.1.6): MAHAU_RS02170 (WP_013780082.1, 343 aa)
- BirA2, Biotin-protein ligase (COG0340; EC 6.3.4.15): MAHAU_RS06465 (WP_013780922.1, 330 aa)
Not found in this genome: UbiE (COG2226), CypX (COG2124), BioW (COG1424), BioA (COG0161), BioD (COG0132)
